# Redox homeostasis > tocopherol biosynthesis > gamma-tocopherol methyltransferase (VTE4/TMT)

Organism: Selaginella moellendorffii
Source: MapMan bin assignment (PLAZA 5.0)

Genes assigned to this bin (5):
SMO115G0333, SMO119G0172, SMO119G0398, SMO145G0054, SMO351G0374

Identifier: 10.6.6
Parent bin: Redox homeostasis > tocopherol biosynthesis
